Organism: Veillonella dispar ATCC 17748. Proteins placed by automatic annotation (unreviewed entries).

Sub-pathway: 1,4-dihydroxy-2-naphthoate from chorismate
Step 2 of 7: 2-succinyl-5-enolpyruvyl-6-hydroxy-3-cyclohexene-1-carboxylic-acid synthase (EC 2.2.1.9). Genes: menD (VEIDISOL_01921, C4FSN0)
  isochorismate + 2-oxoglutarate + H(+) = 5-enolpyruvoyl-6-hydroxy-2-succinyl-cyclohex-3-ene-1-carboxylate + CO2 [RHEA:25593]
Step 3 of 7: 2-succinyl-6-hydroxy-2,4-cyclohexadiene-1-carboxylate synthase (EC 4.2.99.20). Genes: menH (VEIDISOL_01922, C4FSN1)
  5-enolpyruvoyl-6-hydroxy-2-succinyl-cyclohex-3-ene-1-carboxylate = (1R,6R)-6-hydroxy-2-succinyl-cyclohexa-2,4-diene-1-carboxylate + pyruvate [RHEA:25597]
Step 5 of 7: o-succinylbenzoate--CoA ligase (EC 6.2.1.26). Genes: menE (VEIDISOL_01924, C4FSN3)
  2-succinylbenzoate + ATP + CoA = 2-succinylbenzoyl-CoA + AMP + diphosphate [RHEA:17009]
Step 6 of 7: 1,4-dihydroxy-2-naphthoyl-CoA synthase (EC 4.1.3.36). Genes: menB (VEIDISOL_01923, C4FSN2)
  2-succinylbenzoyl-CoA + H(+) = 1,4-dihydroxy-2-naphthoyl-CoA + H2O [RHEA:26562]

Not placed at a step:
Other members. Genes: menC (VEIDISOL_01925, C4FSN4)

Pathway: 1,4-dihydroxy-2-naphthoate biosynthesis (quinol/quinone metabolism) in Veillonella dispar ATCC 17748.
